Fructose and mannose metabolism - Actinia tenebrosa (Australian red waratah sea anemone)
KEGG pathway aten00051
Organism: Actinia tenebrosa (Australian red waratah sea anemone) (Eukaryotes > Animals > other Eumetazoa > Cnidarians)
Projected from a reference pathway through KEGG orthologs, so not all of it need apply to this organism.
Class: Metabolism > Carbohydrate metabolism

GDP-Man biosynthesis, Man => GDP-Man (module M01015, complete in this genome)
Step 1: D-Mannose => D-Mannose 6-phosphate. ATP + D-Mannose <=> ADP + D-Mannose 6-phosphate (R01326, EC 2.7.1.1). Catalysed by hexokinase: 116303537.
Step 2: D-Mannose 6-phosphate <=> D-Mannose 1-phosphate (R01818, EC 5.4.2.8). Catalysed by phosphomannomutase: 116291174.
Step 3: D-Mannose 1-phosphate => GDP-mannose. GTP + D-Mannose 1-phosphate <=> Diphosphate + GDP-mannose (R00885, EC 2.7.7.13). Catalysed by mannose-1-phosphate guanylyltransferase: 116288117, 116298247.

GDP-L-Fuc biosynthesis, GDP-Man => GDP-L-Fuc (module M01016, complete in this genome)
Step 1: GDP-mannose => GDP-4-dehydro-6-deoxy-D-mannose. GDP-mannose <=> GDP-4-dehydro-6-deoxy-D-mannose + H2O (R00888, EC 4.2.1.47). Catalysed by GDPmannose 4,6-dehydratase: 116294561.
Step 2: GDP-4-dehydro-6-deoxy-D-mannose => GDP-L-fucose. GDP-L-fucose + NADP+ <=> GDP-4-dehydro-6-deoxy-D-mannose + NADPH + H+ (R05692, EC 1.1.1.271). Catalysed by GDP-L-fucose synthase: 116294148.

Further reactions
D-Fructose 6-phosphate <=> D-Mannose 6-phosphate. D-Mannose 6-phosphate <=> D-Fructose 6-phosphate (R00772, EC 5.3.1.8). Catalysed by mannose-6-phosphate isomerase: 116301639.
D-Fructose => D-Fructose 6-phosphate. ATP + D-Fructose <=> ADP + D-Fructose 6-phosphate (R00760, EC 2.7.1.1, 2.7.1.4). Catalysed by hexokinase: 116303537; fructokinase: 116297998.
D-Fructose 6-phosphate => D-Fructose 1,6-bisphosphate. ATP + D-Fructose 6-phosphate <=> ADP + D-Fructose 1,6-bisphosphate (R00756, EC 2.7.1.11). Catalysed by 6-phosphofructokinase 1: 116304680.
D-Fructose 1,6-bisphosphate => D-Fructose 6-phosphate. D-Fructose 1,6-bisphosphate + H2O <=> D-Fructose 6-phosphate + Orthophosphate (R00762, EC 3.1.3.11). Catalysed by fructose-1,6-bisphosphatase I: 116299279.
D-Fructose 1,6-bisphosphate <=> D-Glyceraldehyde 3-phosphate. D-Fructose 1,6-bisphosphate <=> Glycerone phosphate + D-Glyceraldehyde 3-phosphate (R01068, EC 4.1.2.13). Catalysed by fructose-bisphosphate aldolase, class I: 116288771.
D-Glyceraldehyde 3-phosphate <=> Glycerone phosphate (R01015, EC 5.3.1.1). Catalysed by triosephosphate isomerase (TIM): 116304410.
beta-D-Fructose 2,6-bisphosphate => D-Fructose 6-phosphate. beta-D-Fructose 2,6-bisphosphate + H2O <=> D-Fructose 6-phosphate + Orthophosphate (R00763, EC 3.1.3.46). Catalysed by fructose-2,6-bisphosphatase: 116293675; 6-phosphofructo-2-kinase / fructose-2,6-biphosphatase 1: 116295273; 6-phosphofructo-2-kinase / fructose-2,6-biphosphatase 2: 116287911.
D-Fructose => D-Fructose 1-phosphate. ATP + D-Fructose <=> ADP + D-Fructose 1-phosphate (R00866, EC 2.7.1.3). Catalysed by ketohexokinase: 116288370.
D-Fructose 1-phosphate <=> Glycerone phosphate + D-Glyceraldehyde (R02568, EC 4.1.2.13). Catalysed by fructose-bisphosphate aldolase, class I: 116288771.
D-Glyceraldehyde => D-Glyceraldehyde 3-phosphate. ATP + D-Glyceraldehyde <=> ADP + D-Glyceraldehyde 3-phosphate (R01059, EC 2.7.1.28). Catalysed by triose/dihydroxyacetone kinase / FAD-AMP lyase (cyclizing): 116305169.
beta-D-Fructose 2,6-bisphosphate => beta-D-Fructose 6-phosphate. beta-D-Fructose 2,6-bisphosphate + H2O <=> beta-D-Fructose 6-phosphate + Orthophosphate (R02731, EC 3.1.3.46). Catalysed by fructose-2,6-bisphosphatase: 116293675.
D-Sorbitol <=> D-Fructose. D-Sorbitol + NAD+ <=> D-Fructose + NADH + H+ (R00875, EC 1.1.1.14). Catalysed by L-iditol 2-dehydrogenase: 116290256.
alpha-D-Glucose <=> D-Fructose (R00878, EC 5.3.1.5). Catalysed by xylose isomerase: 116290900.
L-Fucose => L-Fucose 1-phosphate. ATP + L-Fucose <=> ADP + L-Fucose 1-phosphate (R03161, EC 2.7.1.52). Catalysed by fucokinase: 116306898.
L-Fucose 1-phosphate <=> GDP-L-fucose. GTP + L-Fucose 1-phosphate <=> Diphosphate + GDP-L-fucose (R01951, EC 2.7.7.30). Catalysed by fucose-1-phosphate guanylyltransferase: 116302230.
L-Fucose => L-Fucono-1,5-lactone. L-Fucose + NAD+ <=> L-Fucono-1,5-lactone + NADH + H+ (R08926, EC 1.1.1.122). Catalysed by D-threo-aldose 1-dehydrogenase: 116302885.
L-Fuconate => 2-Dehydro-3-deoxy-L-fuconate. L-Fuconate <=> 2-Dehydro-3-deoxy-L-fuconate + H2O (R03688, EC 4.2.1.68). Catalysed by L-fuconate dehydratase: 116297186.

Compounds on the reference map, across all species
D-Fructose 6-phosphate; D-Fructose; GDP-mannose; Glycerone phosphate; D-Glyceraldehyde 3-phosphate; D-Mannose; (S)-Lactate; L-Sorbose; alpha-D-Glucose; D-Mannose 6-phosphate; GDP-L-fucose; D-Fructose 1,6-bisphosphate; Mannitol; (S)-Lactaldehyde; Mannan; L-Rhamnose; D-Glyceraldehyde; D-Mannose 1-phosphate; D-Mannitol 1-phosphate; beta-D-Fructose 2,6-bisphosphate; D-Sorbitol; L-Rhamnulose; GDP-D-mannuronate; L-Fucose; D-Fructose 1-phosphate; Sorbitol 6-phosphate; L-Fuculose 1-phosphate; L-Rhamnulose 1-phosphate; GDP-4-dehydro-6-deoxy-D-mannose; Fructan; D-Allose; L-Fuconate; L-Fuculose; (Alginate)n; L-Rhamnonate; L-Rhamnofuranose; 1,4-beta-D-Mannan; Sorbose 1-phosphate; D-Allose 6-phosphate; GDP-6-deoxy-D-talose; L-Fucose 1-phosphate; L-Rhamnono-1,4-lactone; GDP-6-deoxy-D-mannose; beta-D-Fructose 2-phosphate; 2-Dehydro-3-deoxy-L-fuconate; 2-Dehydro-3-deoxy-L-rhamnonate; (beta-D-Mannuronate)n; Oligouronide with 4-deoxy-alpha-L-erythro-hex-4-enopyranuronosyl group; ADP-mannose; 2-(alpha-D-Mannosyl)-3-phosphoglycerate; 2-O-(alpha-D-Mannosyl)-D-glycerate; L-Fucono-1,5-lactone; D-Allulose 6-phosphate; 2,4-Diketo-3-deoxy-L-fuconate; beta-L-Fucopyranose

Modules complete in this genome
GDP-L-Fuc biosynthesis, GDP-Man => GDP-L-Fuc (M01016)
GDP-Man biosynthesis, Man => GDP-Man (M01015)
GDP-Man biosynthesis, Fru-6P => GDP-Man (M01000)

Related pathways
Glycolysis / Gluconeogenesis; Galactose metabolism; Ascorbate and aldarate metabolism; N-Glycan biosynthesis; Amino sugar and nucleotide sugar metabolism; Pyruvate metabolism
